Thiamine diphosphate biosynthesis in Kosmotoga arenicorallina S304

Class: Cofactor biosynthesis. Proteins placed by automatic annotation (unreviewed entries).

Member: tRNA uracil 4-sulfurtransferase (EC 2.8.1.4). Genes: thiI (AT15_07660, A0A182C7R8)
  [ThiI sulfur-carrier protein]-S-sulfanyl-L-cysteine + a uridine in tRNA + 2 reduced [2Fe-2S]-[ferredoxin] + ATP + H(+) = [ThiI sulfur-carrier protein]-L-cysteine + a 4-thiouridine in tRNA + 2 oxidized [2Fe-2S]-[ferredoxin] + AMP + diphosphate [RHEA:24176]
  [ThiS sulfur-carrier protein]-C-terminal Gly-Gly-AMP + S-sulfanyl-L-cysteinyl-[cysteine desulfurase] + AH2 = [ThiS sulfur-carrier protein]-C-terminal-Gly-aminoethanethioate + L-cysteinyl-[cysteine desulfurase] + A + AMP + 2 H(+) [RHEA:43340]
